Pathway: Starch and sucrose metabolism - Nostocales cyanobacterium HT-58-2
KEGG pathway ncn00500
Organism: Nostocales cyanobacterium HT-58-2 (Prokaryotes > Bacteria > Cyanobacteriota > unclassified Nostocales)
Derived from the reference map by orthology, which does not show that the pathway is active here.
Class: Metabolism > Carbohydrate metabolism

[Trehalose biosynthesis, D-glucose-1P => trehalose (module M00565, complete in this genome)]
(1) D-Glucose 1-phosphate => ADP-glucose. ATP + D-Glucose 1-phosphate <=> Diphosphate + ADP-glucose (R00948, EC 2.7.7.27). Catalysed by glucose-1-phosphate adenylyltransferase: BZZ01_15945.
(2) ADP-glucose => Amylose. ADP-glucose + Amylose <=> ADP + Amylose (R02421, EC 2.4.1.21). Catalysed by starch synthase: BZZ01_22070, BZZ01_23720.
(3) Amylose <=> Starch (R02110, EC 2.4.1.18). Catalysed by 1,4-alpha-glucan branching enzyme: BZZ01_15390; 1,4-alpha-glucan branching enzyme: BZZ01_27745.
(4) Starch => Maltodextrin. Starch + n H2O <=> (n+1) Maltodextrin (R11261, EC 3.2.1.68). Catalysed by isoamylase: BZZ01_00490, BZZ01_03450, BZZ01_07735.
(5) Maltodextrin <=> 1-alpha-D-[(1->4)-alpha-D-Glucosyl](n-1)-alpha-D-glucopyranoside (R01824, EC 5.4.99.15). Catalysed by (1->4)-alpha-D-glucan 1-alpha-D-glucosylmutase: BZZ01_07745.
(6) 1-alpha-D-[(1->4)-alpha-D-Glucosyl](n-1)-alpha-D-glucopyranoside => alpha,alpha-Trehalose. 1-alpha-D-[(1->4)-alpha-D-Glucosyl](n-1)-alpha-D-glucopyranoside + H2O <=> alpha,alpha-Trehalose + Maltodextrin (R11256, EC 3.2.1.141). Catalysed by maltooligosyltrehalose trehalohydrolase: BZZ01_07740.

[Glycogen degradation, glycogen => glucose-6P (module M00855, partly present)]
(1) Starch => D-Glucose 1-phosphate. Starch + Orthophosphate <=> Amylose + D-Glucose 1-phosphate (R02111, EC 2.4.1.1). Catalysed by glycogen phosphorylase: BZZ01_01485, BZZ01_32380; 4-alpha-glucanotransferase: BZZ01_25095.
(2) D-Glucose 1-phosphate <=> D-Glucose 6-phosphate (R08639, EC 5.4.2.2). Catalysed by phosphoglucomutase: BZZ01_01550.

[Further reactions]
D-Glucose 1-phosphate => UDP-glucose. UTP + D-Glucose 1-phosphate <=> Diphosphate + UDP-glucose (R00289, EC 2.7.7.9). Catalysed by UTP--glucose-1-phosphate uridylyltransferase: BZZ01_09010; UTP---glucose-1-phosphate uridylyltransferase: BZZ01_31510.
D-Glucose 1-phosphate => CDP-glucose. CTP + D-Glucose 1-phosphate <=> Diphosphate + CDP-glucose (R00956, EC 2.7.7.33). Catalysed by glucose-1-phosphate cytidylyltransferase: BZZ01_02825.
D-Glucose => D-Glucose 6-phosphate. ATP + D-Glucose <=> ADP + D-Glucose 6-phosphate (R00299, EC 2.7.1.2). Catalysed by glucokinase: BZZ01_27735; glucokinase: BZZ01_00875, BZZ01_06125.
D-Glucose 6-phosphate <=> D-Fructose 6-phosphate (R00771, EC 5.3.1.9). Catalysed by glucose-6-phosphate isomerase: BZZ01_00525, pgi (BZZ01_00560), BZZ01_14830.
Cellobiose => D-Glucose. Cellobiose + H2O <=> 2 D-Glucose (R00306, EC 3.2.1.21). Catalysed by beta-glucosidase: BZZ01_31110; beta-glucosidase: BZZ01_08590.
Cellulose => Cellodextrin. Cellulose + H2O <=> Cellulose + Cellodextrin (R11307, EC 3.2.1.4). Catalysed by endoglucanase: BZZ01_24160, BZZ01_24965.
Cellodextrin => Cellobiose + D-Glucose. Cellodextrin + (n-2) H2O <=> (n-2) D-Glucose + Cellobiose (R02887, EC 3.2.1.21). Catalysed by beta-glucosidase: BZZ01_31110; beta-glucosidase: BZZ01_08590.
Cellodextrin <=> Cellobiose (R11308, EC 3.2.1.4). Catalysed by endoglucanase: BZZ01_24160, BZZ01_24965.
Starch <=> Dextrin + Maltose (R02112, EC 3.2.1.1, 3.2.1.133). Catalysed by cyclomaltodextrinase / maltogenic alpha-amylase / neopullulanase: BZZ01_07445; maltose alpha-D-glucosyltransferase / alpha-amylase: BZZ01_13740.
Maltose => D-Glucose. Maltose + H2O <=> 2 D-Glucose (R00028, EC 3.2.1.20). Catalysed by alpha-glucosidase: BZZ01_15190.
Maltose <=> alpha,alpha-Trehalose (R01557, EC 5.4.99.16). Catalysed by maltose alpha-D-glucosyltransferase / alpha-amylase: BZZ01_13740.
Maltose => D-Glucose + Amylose. Amylose + n D-Glucose <=> n Maltose (R05196, EC 2.4.1.25). Catalysed by 4-alpha-glucanotransferase: BZZ01_25095.
Starch <=> Cyclomaltodextrin (R11260, EC 2.4.1.19). Catalysed by cyclomaltodextrin glucanotransferase: BZZ01_15275.
Cyclomaltodextrin => Maltodextrin. Cyclomaltodextrin + H2O <=> Maltodextrin (R03122, EC 3.2.1.54). Catalysed by cyclomaltodextrinase / maltogenic alpha-amylase / neopullulanase: BZZ01_07445.
Maltodextrin => Maltose. Maltodextrin + H2O <=> Maltose (R11262, EC 3.2.1.1, 3.2.1.133). Catalysed by cyclomaltodextrinase / maltogenic alpha-amylase / neopullulanase: BZZ01_07445; maltose alpha-D-glucosyltransferase / alpha-amylase: BZZ01_13740.
Sucrose 6'-phosphate => Sucrose. Sucrose 6'-phosphate + H2O <=> Sucrose + Orthophosphate (R00805, EC 3.1.3.24). Catalysed by sucrose-6-phosphatase: BZZ01_32000.
Sucrose => D-Glucose + D-Fructose. Sucrose + H2O <=> D-Fructose + D-Glucose (R00801, EC 3.2.1.20, 3.2.1.26). Catalysed by alpha-glucosidase: BZZ01_15190; beta-fructofuranosidase: BZZ01_14730.
D-Fructose => D-Fructose 6-phosphate. ATP + D-Fructose <=> ADP + D-Fructose 6-phosphate (R00760, EC 2.7.1.4). Catalysed by fructokinase: BZZ01_00965.
D-Fructose + UDP-glucose => Sucrose. UDP-glucose + D-Fructose <=> UDP + Sucrose (R00806, EC 2.4.1.13). Catalysed by sucrose synthase: BZZ01_03970, BZZ01_08900.
Sucrose 6-phosphate => D-Fructose + D-Glucose 6-phosphate. Sucrose 6-phosphate + H2O <=> D-Fructose + D-Glucose 6-phosphate (R03921, EC 3.2.1.26). Catalysed by beta-fructofuranosidase: BZZ01_14730.
beta-D-Glucoside => D-Glucose. beta-D-Glucoside + H2O <=> D-Glucose + ROH (R03527, EC 3.2.1.21). Catalysed by beta-glucosidase: BZZ01_31110; beta-glucosidase: BZZ01_08590.

[Modules complete in this genome]
Trehalose biosynthesis, D-glucose-1P => trehalose (M00565)
Glycogen biosynthesis, glucose-1P => glycogen/starch (M00854)
